# Glycerophospholipid metabolism - Reichenbachiella agarivorans
KEGG pathway rek00564
Organism: Reichenbachiella agarivorans (Prokaryotes > Bacteria > Bacteroidota > Reichenbachiella)
Projected from a reference pathway through KEGG orthologs, so not all of it need apply to this organism.
Class: Metabolism > Lipid metabolism

Phosphatidylethanolamine (PE) biosynthesis, PA => PS => PE (module M00093, partly present):
1. Phosphatidate => CDP-diacylglycerol. Reaction R01799. No gene is listed for this step.
2. CDP-diacylglycerol => Phosphatidylserine. CDP-diacylglycerol + L-Serine <=> CMP + Phosphatidylserine (R01800, EC 2.7.8.8). Catalysed by CDP-diacylglycerol---serine O-phosphatidyltransferase: pssA (N6H18_04720).
3. Phosphatidylserine => Phosphatidylethanolamine. Phosphatidylserine <=> Phosphatidylethanolamine + CO2 (R02055, EC 4.1.1.65). Catalysed by phosphatidylserine decarboxylase: N6H18_05930.

Further reactions:
  sn-Glycerol 3-phosphate <=> Glycerone phosphate. sn-Glycerol 3-phosphate + FAD <=> Glycerone phosphate + FADH2 (R00848, EC 1.1.5.3). Catalysed by glycerol-3-phosphate dehydrogenase: N6H18_05495.
  Ethanolamine <=> Acetaldehyde. Ethanolamine <=> Acetaldehyde + Ammonia (R00749, EC 4.3.1.7). Catalysed by ethanolamine ammonia-lyase large subunit: N6H18_15105; ethanolamine ammonia-lyase small subunit: eutC (N6H18_15100).
